# Tyrosine metabolism - Fusobacterium watanabei
KEGG pathway fwt00350
Organism: Fusobacterium watanabei (Prokaryotes > Bacteria > Fusobacteriota > Fusobacterium)
Projected from a reference pathway through KEGG orthologs, so not all of it need apply to this organism.
Only part of this genome's gene assignments is listed here.
Class: Metabolism > Amino acid metabolism

Reactions:
- L-Tyrosine <=> 3-(4-Hydroxyphenyl)pyruvate. L-Tyrosine + 2-Oxoglutarate <=> 3-(4-Hydroxyphenyl)pyruvate + L-Glutamate (R00734, EC 2.6.1.1). Catalysed by aspartate aminotransferase: aspB (CCUG74246_05890).
- L-Tyrosine <=> Phenol. L-Tyrosine + H2O <=> Phenol + Pyruvate + Ammonia (R00728, EC 4.1.99.2). Catalysed by tyrosine phenol-lyase: tpl (CCUG74246_01890).
